# CALU
Organism: Homo sapiens

Predicted complexes listed under this subunit:
1. CALU, RCN2 [hu.MAP]
2. CALU, NACA2 [hu.MAP]
3. CALU, WNT1, ADM [hu.MAP3]
4. CALU, RCN2, CHST8 [hu.MAP3]
5. CALU, B3GALNT2, CHST8 [hu.MAP2]
6. CALU, RCN2, RCN1, PTRH1 [hu.MAP3]
7. CALU, WNT1, ADM, MYO7A, RCN1 [hu.MAP3]
8. CALU, RCN2, RCN1, PTRH1, CHST8 [hu.MAP3]
9. CALU, WNT1, ADM, PPP6R3, PODN, PASK [hu.MAP3]
10. CALU, GPI, TMEM256, EMC1, TMEM165 [Havugimana2012]